UMP biosynthesis via de novo pathway in Bradyrhizobium sacchari

Class: Pyrimidine metabolism. Proteins placed by automatic annotation (unreviewed entries).

Sub-pathway: (S)-dihydroorotate from bicarbonate
Step 1 of 3: carbamoyl-phosphate synthase (glutamine-hydrolyzing) (EC 6.3.5.5); glutaminase (EC 3.5.1.2). Genes: carA (FBZ95_10577, A0A560JSA2)
  hydrogencarbonate + L-glutamine + 2 ATP + H2O = carbamoyl phosphate + L-glutamate + 2 ADP + phosphate + 2 H(+) [RHEA:18633]
  L-glutamine + H2O = L-glutamate + NH4(+) [RHEA:15889]
Step 1 of 3: carbamoyl-phosphate synthase (glutamine-hydrolyzing) (EC 6.3.5.5); carbamoyl-phosphate synthase (ammonia) (EC 6.3.4.16). Genes: carB (FBZ95_10571, A0A560JRR6)
  hydrogencarbonate + L-glutamine + 2 ATP + H2O = carbamoyl phosphate + L-glutamate + 2 ADP + phosphate + 2 H(+) [RHEA:18633]
  hydrogencarbonate + NH4(+) + 2 ATP = carbamoyl phosphate + 2 ADP + phosphate + 2 H(+) [RHEA:18029]
Step 2 of 3: aspartate carbamoyltransferase (EC 2.1.3.2). Genes: pyrB (FBZ95_103684, A0A560K655)
  carbamoyl phosphate + L-aspartate = N-carbamoyl-L-aspartate + phosphate + H(+) [RHEA:20013]

Sub-pathway: orotate from (S)-dihydroorotate (quinone route)
Step 1 of 1: dihydroorotate dehydrogenase (quinone) (EC 1.3.5.2). Genes: pyrD (FBZ95_102425, A0A560J0V5)
  (S)-dihydroorotate + a quinone = orotate + a quinol [RHEA:30187]

Sub-pathway: UMP from orotate
Step 1 of 2: orotate phosphoribosyltransferase (EC 2.4.2.10). Genes: pyrE (FBZ95_110238, A0A560JDI2)
  orotidine 5'-phosphate + diphosphate = orotate + 5-phospho-alpha-D-ribose 1-diphosphate [RHEA:10380]
Step 2 of 2: orotidine-5'-phosphate decarboxylase (EC 4.1.1.23). Genes: pyrF (FBZ95_102861, A0A560KEI8)
  orotidine 5'-phosphate + H(+) = UMP + CO2 [RHEA:11596]
